Organism: Glycine max
Source: MapMan bin assignment (PLAZA 5.0)

Genes assigned to this bin (1):
- LOC100305453 (deoxyhypusine synthase)

MapMan bin: Protein biosynthesis > translation elongation > eEF5 poly-P/G elongation factor activity > regulatory eEF5 hypusination > deoxyhypusine synthase
Identifier: 17.5.3.2.1
Parent bin: Protein biosynthesis > translation elongation > eEF5 poly-P/G elongation factor activity > regulatory eEF5 hypusination
